UDP-N-acetyl-alpha-D-glucosamine biosynthesis in Ruegeria intermedia

Class: Nucleotide-sugar biosynthesis. Proteins placed by automatic annotation (unreviewed entries).

Sub-pathway: UDP-N-acetyl-alpha-D-glucosamine from N-acetyl-alpha-D-glucosamine 1-phosphate
Step 1 of 1: UDP-N-acetylglucosamine diphosphorylase (EC 2.7.7.23); glucosamine-1-phosphate N-acetyltransferase (EC 2.3.1.157). Genes: glmU (SAMN05444279_12357, A0A1M5A605)
  N-acetyl-alpha-D-glucosamine 1-phosphate + UTP + H(+) = UDP-N-acetyl-alpha-D-glucosamine + diphosphate [RHEA:13509]
  alpha-D-glucosamine 1-phosphate + acetyl-CoA = N-acetyl-alpha-D-glucosamine 1-phosphate + CoA + H(+) [RHEA:13725]
